Selenocysteinyl-tRNA(Sec) biosynthesis in Arthrobacter psychrochitiniphilus

Class: Aminoacyl-tRNA biosynthesis. Proteins placed by automatic annotation (unreviewed entries).

Sub-pathway: L-seryl-tRNA(Sec) from L-serine and tRNA(Sec)
Step 1 of 1: serine--tRNA ligase (EC 6.1.1.11). Genes: serS (CVS29_07945, A0A2V3DSS3)
  tRNA(Ser) + L-serine + ATP = L-seryl-tRNA(Ser) + AMP + diphosphate + H(+) [RHEA:12292]
  tRNA(Sec) + L-serine + ATP = L-seryl-tRNA(Sec) + AMP + diphosphate + H(+) [RHEA:42580]
